2692424.3 (emmamglass/ProbioticsAndWomensHealth): Pantothenate and CoA biosynthesis
Organism: Acidiluteibacter ferrifornacis
10 reactions and 9 genes.
The model file names no subsystems; reactions are grouped by the subsystem or pathway that their identifiers have in BiGG, VMH, KEGG or MetaCyc, so a group may be only a fragment of its pathway.
Gene identifiers with a prefix, such as oll:CW732_05720, appear to be sequence matches in KEGG and can belong to other species.

- Pantetheine + ATP ⇌ Phosphopantetheine + ADP + H+ in the cytosol. ATP:pantothenate 4'-phosphotransferase (EC 2.7.1.33, 2.7.1.34), encoded by oll:CW732_05720.
- ATP + Phosphopantetheine → Dephospho-CoA + PPi in the cytosol. Pantetheine-Phosphate Adenylyltransferase (EC 2.7.7.3), encoded by bbau:AEM51_03260.
- ATP + Dephospho-CoA → ADP + CoA + H+ in the cytosol. Dephospho-Coa Kinase (EC 2.7.1.24), encoded by pdt:Prede_1602 or scn:Solca_2338.
- H2O + ACP ⇌ apo-ACP + 2 H+ + Phosphopantetheine in the cytosol. [Acyl-carrier-protein] 4'-pantetheine-phosphohydrolase (EC 3.1.4.14), encoded by mlt:VC82_2880.
- apo-ACP + CoA ⇌ Adenosine 3-5-bisphosphate + ACP in the cytosol. CoA:apo-[acyl-carrier-protein] pantetheinephosphotransferase (EC 2.7.8.-, 2.7.8.7), encoded by pfus:ADJ77_03435 or pek:FFJ24_020615.
- PAN + ATP ⇌ 4-phosphopantothenate + ADP + H+ in the cytosol. ATP:pantothenate 4'-phosphotransferase (EC 2.7.1.33), encoded by oll:CW732_05720.
- 4-phosphopantothenate + CTP + L-Cysteine → PPi + CMP + 2 H+ + (R)-4'-Phosphopantothenoyl-L-cysteine in the cytosol. (R)-4'-Phosphopantothenate:L-Cysteine Ligase (EC 6.3.2.5), encoded by lvn:BWR22_10080.
- N-Pantothenoylcysteine + ATP ⇌ (R)-4'-Phosphopantothenoyl-L-cysteine + ADP + H+ in the cytosol. ATP:pantothenate 4'-phosphotransferase (EC 2.7.1.33), encoded by oll:CW732_05720.
- (R)-4'-Phosphopantothenoyl-L-cysteine + H+ → CO2 + Phosphopantetheine in the cytosol. N-[(R)-4'-Phosphopantothenoyl]-L-cysteine carboxy-lyase (EC 4.1.1.36), encoded by lvn:BWR22_10080.
- H2O + 3-Methyl-2-oxobutanoate + 5-10-Methylenetetrahydrofolate ⇌ 2-Dehydropantoate + Tetrahydrofolate in the cytosol. 3-CH3-2-OXOBUTANOATE-OH-CH3-XFER-RXN (EC 2.1.2.11), encoded by fte:Fluta_2879.